L-serine biosynthesis in Altericroceibacterium spongiae

Class: Amino-acid biosynthesis. Proteins placed by automatic annotation (unreviewed entries).

Sub-pathway: L-serine from 3-phospho-D-glycerate
Step 1 of 3: phosphoglycerate dehydrogenase (EC 1.1.1.95); 2-oxoglutarate reductase (EC 1.1.1.399). Genes: D6851_07230 (A0A420EM97)
  (2R)-3-phosphoglycerate + NAD(+) = 3-phosphooxypyruvate + NADH + H(+) [RHEA:12641]
  (R)-2-hydroxyglutarate + NAD(+) = 2-oxoglutarate + NADH + H(+) [RHEA:49612]
Step 2 of 3: phosphoserine transaminase (EC 2.6.1.52). Genes: D6851_07225 (A0A420EM53)
  O-phospho-L-serine + 2-oxoglutarate = 3-phosphooxypyruvate + L-glutamate [RHEA:14329]
  4-(phosphooxy)-L-threonine + 2-oxoglutarate = (R)-3-hydroxy-2-oxo-4-phosphooxybutanoate + L-glutamate [RHEA:16573]
Step 3 of 3: phosphoserine phosphatase (EC 3.1.3.3). Genes: serB (D6851_14695, A0A420ECJ9)
  O-phospho-D-serine + H2O = D-serine + phosphate [RHEA:24873]
  O-phospho-L-serine + H2O = L-serine + phosphate [RHEA:21208]
